Organism: Lotus japonicus
Source: MapMan bin assignment (MapMan store resource 543)

Genes assigned to this bin (5):
lotjagi1g1v0444300, lotjagi1g1v0781000, lotjagi2g1v0018400, lotjagi3g1v0196500, lotjagi4g1v0414800

MapMan bin: Solute transport > channels > AMT family > ammonium transporter (AMT2/3)
Identifier: 24.3.4.2
Parent bin: Solute transport > channels > AMT family
